Phosphatidylglycerol biosynthesis in Candida maltosa Xu316

Class: Phospholipid metabolism. Proteins placed by automatic annotation (unreviewed entries).

Sub-pathway: phosphatidylglycerol from CDP-diacylglycerol
Step 1 of 2: CDP-diacylglycerol--glycerol-3-phosphate 1-phosphatidyltransferase (EC 2.7.8.5). Genes: G210_2285 (M3HJ48)
  a CDP-1,2-diacyl-sn-glycerol + sn-glycerol 3-phosphate = a 1,2-diacyl-sn-glycero-3-phospho-(1'-sn-glycero-3'-phosphate) + CMP + H(+) [RHEA:12593]
